catechol degradation to 2-hydroxypentadienoate II

Organism: Rhodobacter sphaeroides 2.4.1
Source: GCF_000012905Cyc 28.1 (computationally predicted pathway/genome database)

Steps:
1. catechol + dioxygen => (2Z,4E)-2-hydroxy-6-oxohexa-2,4-dienoate + H+ (EC 1.13.11.2; CATECHOL-23-DIOXYGENASE-RXN)
   enzyme: putative catechol 2,3-dioxygenase, encoded by RSP_3021
2. (2Z,4E)-2-hydroxy-6-oxohexa-2,4-dienoate + H2O + NAD+ => (2Z,4E)-2-hydroxyhexa-2,4-dienedioate + NADH + 2 H+ (EC 1.2.1.85; RXN-8527)
   no enzyme is linked to this step in the database
3. (2Z,4E)-2-hydroxyhexa-2,4-dienedioate => (3E)-2-oxohex-3-enedioate (EC 5.3.2.6; RXN-8529)
   no enzyme is linked to this step in the database
4. (3E)-2-oxohex-3-enedioate + H+ => (2Z)-2-hydroxypenta-2,4-dienoate + CO2 (EC 4.1.1.77; 4.1.1.77-RXN)
   no enzyme is linked to this step in the database

Genes (1): RSP_3021

Identifier: PWY-5419
Synonyms: catechol degradation, meta-cleavage
Pathway class: Catechol Degradation
Part of: catechol degradation II (meta-cleavage pathway)
Linked pathways: (2Z)-2-hydroxypenta-2,4-dienoate -> 2-hydroxypenta-2,4-dienoate degradation
Evidence: computational
